Pyrimidine synthesis in Parabacteroides distasonis ERR1022462
Subsystem of AGORA2 Parabacteroides distasonis ERR1022462, a genome-scale metabolic model of Parabacteroides distasonis ERR1022462, version 2.01. It holds 12 reactions and 19 genes.
Reactions are grouped by the subsystem they have in other AGORA2 strains.

- 2 ATP + L-glutamine + H2O + Bicarbonate → 2 ADP + Carbamoyl phosphate + L-glutamate + 2 H+ + phosphate in the cytoplasm. Carbamoyl-Phosphate Synthase (Glutamine-Hydrolysing) (EC 6.3.5.5), encoded by ERR1022462.contigs.RAST.CDS.2575 and (ERR1022462.contigs.RAST.CDS.2979 or ERR1022462.contigs.RAST.CDS.2576).
- L-aspartate + Carbamoyl phosphate → N-Carbamoyl-L-aspartate + H+ + phosphate in the cytoplasm. aspartate carbamoyltransferase (EC 2.1.3.2), encoded by ERR1022462.contigs.RAST.CDS.1731 or ERR1022462.contigs.RAST.CDS.1732.
- (S)-dihydroorotate + H2O ⇌ N-Carbamoyl-L-aspartate + H+ in the cytoplasm. Dihydroorotase (EC 3.5.2.3), encoded by ERR1022462.contigs.RAST.CDS.4216.
- ATP + L-glutamine + H2O + UTP → ADP + CTP + L-glutamate + 2 H+ + phosphate in the cytoplasm. CTP Synthase (Glutamine) (EC 6.3.4.2), encoded by ERR1022462.contigs.RAST.CDS.981.
- (S)-dihydroorotate + Ubiquinone-8 → Orotate + Ubiquinol-8 in the cytoplasm. dihydoorotic acid dehydrogenase (quinone8) (EC 1.3.5.2), encoded by (ERR1022462.contigs.RAST.CDS.3963 and ERR1022462.contigs.RAST.CDS.3964) or ERR1022462.contigs.RAST.CDS.1009.
- Orotate + 5-Phospho-alpha-D-ribose 1-diphosphate → Orotidine 5-phosphate + Diphosphate in the cytoplasm. Orotidine-5-phosphate pyrophosphate phosphoribosyltransferase (EC 2.4.2.10), encoded by ERR1022462.contigs.RAST.CDS.2003.
- H+ + Orotidine 5-phosphate → CO2 + UMP in the cytoplasm. Orotidine-5-Phosphate Decarboxylase (EC 4.1.1.23), encoded by ERR1022462.contigs.RAST.CDS.2142.
- (S)-dihydroorotate + Menaquinone 8 → Menaquinol 8 + Orotate in the cytoplasm. dihydroorotic acid (menaquinone-8) (EC 1.3.5.2), encoded by (ERR1022462.contigs.RAST.CDS.3964 and ERR1022462.contigs.RAST.CDS.3963) or ERR1022462.contigs.RAST.CDS.1009.
- ATP + Uridine → ADP + H+ + UMP in the cytoplasm. Uridine Kinase (ATP:Uridine) (EC 2.7.1.213, 2.7.1.48), encoded by ERR1022462.contigs.RAST.CDS.3401 or ERR1022462.contigs.RAST.CDS.1504.
- GTP + Uridine → GDP + H+ + UMP in the cytoplasm. uridine kinase (GTP:Uridine) (EC 2.7.1.48), encoded by ERR1022462.contigs.RAST.CDS.1504 or ERR1022462.contigs.RAST.CDS.3401.
- ITP(3-) + Uridine → H+ + IDP(3-) + UMP in the cytoplasm. uridine kinase (ITP:Uridine) (EC 2.7.1.48), encoded by ERR1022462.contigs.RAST.CDS.1504 or ERR1022462.contigs.RAST.CDS.3401.
- alpha-D-Ribose 5-phosphate + uracil ⇌ H2O + Pseudouridine 5-phosphate in the cytoplasm. yUMP synthetase (EC 4.2.1.70), encoded by (ERR1022462.contigs.RAST.CDS.3246 and ERR1022462.contigs.RAST.CDS.800) or (unknown gene and ERR1022462.contigs.RAST.CDS.2065 and unknown genes and ERR1022462.contigs.RAST.CDS.2326 and ERR1022462.contigs.RAST.CDS.1969).

Genes: ERR1022462.contigs.RAST.CDS.1731, ERR1022462.contigs.RAST.CDS.1732, ERR1022462.contigs.RAST.CDS.2575, ERR1022462.contigs.RAST.CDS.2979, ERR1022462.contigs.RAST.CDS.2576, ERR1022462.contigs.RAST.CDS.981, ERR1022462.contigs.RAST.CDS.3963, ERR1022462.contigs.RAST.CDS.3964, ERR1022462.contigs.RAST.CDS.1009, ERR1022462.contigs.RAST.CDS.4216, ERR1022462.contigs.RAST.CDS.2142, ERR1022462.contigs.RAST.CDS.2003, ERR1022462.contigs.RAST.CDS.3401, ERR1022462.contigs.RAST.CDS.1504, ERR1022462.contigs.RAST.CDS.3246, ERR1022462.contigs.RAST.CDS.800, ERR1022462.contigs.RAST.CDS.2065, ERR1022462.contigs.RAST.CDS.2326, ERR1022462.contigs.RAST.CDS.1969